Carbohydrate-active enzymes of one genome, by CAZy family (locus or protein name [GenBank protein]).
Glycoside Hydrolases (GH) in 48 proteins; GlycosylTransferases (GT) in 42 proteins; Carbohydrate Esterases (CE) in 3 proteins; Carbohydrate-Binding Modules (CBM) in 12 proteins

GH1
  AU24_20955 [AHO52708.1]
  AU24_16825 [AHO52005.1]
GH3
  AU24_12230 [AHO51229.1]
  AU24_10665 [AHO50957.1]
GH4
  AU24_23825 [AHO53169.1]
  AU24_10000 [AHO50845.1]
GH8
  AU24_20025 [AHO52552.1]
GH13
  AU24_06075 [AHO50168.1]
  AU24_08675 [AHO50609.1]
  AU24_24555 [AHO53298.1]
  AU24_20320 (MalS) [AHO52602.1]
GH18+CBM5
  AU24_00095 [AHO49158.1]
GH19
  AU24_06725 (fragment) [AHO50279.1]
GH19+CBM73
  AU24_01360 [AHO49380.1]
GH23
  AU24_07175 (EmtA) [AHO50351.1]
  AU24_25355 [AHO53419.1]
  AU24_14530 [AHO51612.1]
  AU24_15830 [AHO51828.1]
  AU24_17205 (MltC) [AHO52067.1]
GH23+CBM50+CBM50
  AU24_01505 (MltD) [AHO49401.1]
GH24
  AU24_15055 [AHO51696.1]
  AU24_19950 (fragment) [AHO52540.1]
  AU24_06635 [AHO50266.1]
GH31
  AU24_22300 [AHO52922.1]
  AU24_00230 [AHO49181.1]
  AU24_20785 [AHO52686.1]
GH33
  AU24_10415 [AHO50918.1]
GH37
  AU24_19940 (TreF) [AHO52538.1]
  AU24_07190 (TreA) [AHO50354.1]
GH43
  AU24_00875 [AHO49292.1]
GH73
  AU24_20310 [AHO52601.1]
  AU24_10820 (FlgJ) [AHO50985.1]
GH77
  AU24_19465 (MalQ) [AHO52451.1]
GH102
  AU24_16465 (MltA) [AHO51943.1]
GH103
  AU24_15575 [AHO51780.1]
GH105
  AU24_06360 [AHO50215.1]
GH108
  AU24_08130 [AHO50510.1]
  AU24_00085 [AHO49156.1]
GH127
  AU24_20400 [AHO52617.1]
GH186
  AU24_11000 (MdoG) [AHO51017.1]
  AU24_08320 (MdoD) [AHO50544.1]
GHnc
  AU24_21075 [AHO52727.1]
  AU24_10720 [AHO50967.1]
GT1
  AU24_15225 [AHO51726.1]
GT2
  AU24_03015 [AHO49666.1]
  AU24_20035 (BcsA) [AHO52554.1]
  AU24_11935 [AHO51175.1]
  AU24_11805 [AHO51150.1]
  AU24_20570 [AHO52647.1]
  AU24_12930 [AHO51348.1]
  AU24_11955 [AHO51179.1]
  AU24_11795 [AHO51148.1]
  AU24_10995 [AHO51016.1]
  AU24_13495 (short fragment) [AHO51444.1]
GT4
  AU24_20630 [AHO52658.1]
  AU24_11800 [AHO51149.1]
  AU24_11880 [AHO51164.1]
  AU24_11910 [AHO51170.1]
  AU24_20640 [AHO52660.1]
GT5
  AU24_19570 (GlgA) [AHO52472.1]
GT8
  AU24_20625 [AHO52657.1]
  AU24_20620 [AHO52656.1]
GT9
  AU24_20595 [AHO52652.1]
  AU24_20590 [AHO52651.1]
  AU24_20645 [AHO52661.1]
GT19
  AU24_01340 (LpxB) [AHO49376.1]
GT20
  AU24_06265 [AHO50199.1]
GT26
  AU24_21780 [AHO52845.1]
GT28
  AU24_00755 (MurG) [AHO49270.1]
GT30
  AU24_20650 [AHO52662.1]
GT35
  AU24_19470 [AHO52452.1]
  AU24_19565 [AHO52471.1]
GT51
  AU24_18395 (MtgA) [AHO52269.1]
  AU24_01125 (MrcB) [AHO49335.1]
  AU24_19350 (MrcA) [AHO52431.1]
  AU24_14315 [AHO51576.1]
GT56
  AU24_21770 [AHO52843.1]
GT73
  AU24_20610 [AHO52654.1]
GT83
  AU24_12945 (ArnT) [AHO51351.1]
GT119
  AU24_00750 [AHO49269.1]
  AU24_03430 [AHO49740.1]
GT120
  AU24_21775 [AHO52844.1]
GT121
  AU24_20600 [AHO52653.1]
GTnc
  AU24_11945 [AHO51177.1]
  AU24_23105 [AHO53052.1]
CE8
  AU24_04210 [AHO49861.1]
CE9
  AU24_03685 (NagA) [AHO49776.1]
CE11
  AU24_00785 (LpxC) [AHO49276.1]
CBM34+GH13
  AU24_02180 [AHO49517.1]
CBM48+GH13
  AU24_08680 [AHO50610.1]
  AU24_19585 [AHO52475.1]
  AU24_08670 [AHO50608.1]
  AU24_19580 [AHO52474.1]
CBM50
  AU24_06470 [AHO50236.1]
  AU24_16750 [AHO51991.1]
  AU24_16075 (NlpD) [AHO51874.1]
  AU24_15345 [AHO51747.1]

Name of this entry: Salmonella enterica subsp. enterica serovar Enteritidis str. EC20110361.